A KEGG organism pathway
Organism: Durio zibethinus (durian) (Eukaryotes > Plants > Eudicots > Mallow family)
The steps and any description are KEGG's general ones. This genome's genes are matched to them by orthology.

## Reaction sequence 1
(1) Pyruvate => (S)-2-Acetolactate. (S)-2-Acetolactate + CO2 <=> 2 Pyruvate (R00226, EC 2.2.1.6). Catalysed by acetolactate synthase I/II/III large subunit: 111279230, 111288306, 111302506, 111307744, 111307745; acetolactate synthase I/III small subunit: 111278013, 111307647.
(2) (S)-2-Acetolactate <=> 3-Hydroxy-3-methyl-2-oxobutanoic acid (R05071, EC 1.1.1.86). Catalysed by ketol-acid reductoisomerase: 111292296, 111299712, 111316797.
(3) 3-Hydroxy-3-methyl-2-oxobutanoic acid <=> (R)-2,3-Dihydroxy-3-methylbutanoate. (R)-2,3-Dihydroxy-3-methylbutanoate + NADP+ <=> 3-Hydroxy-3-methyl-2-oxobutanoic acid + NADPH + H+ (R04440, EC 1.1.1.86). Catalysed by ketol-acid reductoisomerase: 111292296, 111299712, 111316797.
  Alternative to steps 2-3: (S)-2-Acetolactate => (R)-2,3-Dihydroxy-3-methylbutanoate. (R)-2,3-Dihydroxy-3-methylbutanoate + NADP+ <=> (S)-2-Acetolactate + NADPH + H+ (R04439, EC 1.1.1.86). Catalysed by ketol-acid reductoisomerase: 111292296, 111299712, 111316797.
(4) (R)-2,3-Dihydroxy-3-methylbutanoate => 3-Methyl-2-oxobutanoic acid. (R)-2,3-Dihydroxy-3-methylbutanoate <=> 3-Methyl-2-oxobutanoic acid + H2O (R04441, EC 4.2.1.9). Catalysed by dihydroxy-acid dehydratase: 111279950, 111289110, 111307893.
(5) 3-Methyl-2-oxobutanoic acid => L-Valine. L-Valine + 2-Oxoglutarate <=> 3-Methyl-2-oxobutanoic acid + L-Glutamate (R01214, EC 2.6.1.42). Catalysed by branched-chain amino acid aminotransferase: 111298171, 111299918, 111308180, 111308626, 111312518, 111315482, 111317033.
(6) New starting compound: 2-Oxobutanoate => (S)-2-Aceto-2-hydroxybutanoate. Pyruvate + 2-Oxobutanoate <=> (S)-2-Aceto-2-hydroxybutanoate + CO2 (R08648, EC 2.2.1.6). Catalysed by acetolactate synthase I/II/III large subunit: 111279230, 111288306, 111302506, 111307744, 111307745; acetolactate synthase I/III small subunit: 111278013, 111307647.
(7) (S)-2-Aceto-2-hydroxybutanoate <=> (R)-3-Hydroxy-3-methyl-2-oxopentanoate (R05069, EC 1.1.1.86). Catalysed by ketol-acid reductoisomerase: 111292296, 111299712, 111316797.
(8) (R)-3-Hydroxy-3-methyl-2-oxopentanoate <=> (R)-2,3-Dihydroxy-3-methylpentanoate. (R)-2,3-Dihydroxy-3-methylpentanoate + NADP+ <=> (R)-3-Hydroxy-3-methyl-2-oxopentanoate + NADPH + H+ (R05068, EC 1.1.1.86). Catalysed by ketol-acid reductoisomerase: 111292296, 111299712, 111316797.
(9) (R)-2,3-Dihydroxy-3-methylpentanoate => (S)-3-Methyl-2-oxopentanoic acid. (R)-2,3-Dihydroxy-3-methylpentanoate <=> (S)-3-Methyl-2-oxopentanoic acid + H2O (R05070, EC 4.2.1.9). Catalysed by dihydroxy-acid dehydratase: 111279950, 111289110, 111307893.
(10) (S)-3-Methyl-2-oxopentanoic acid => L-Isoleucine. L-Isoleucine + 2-Oxoglutarate <=> (S)-3-Methyl-2-oxopentanoic acid + L-Glutamate (R02199, EC 2.6.1.42). Catalysed by branched-chain amino acid aminotransferase: 111298171, 111299918, 111308180, 111308626, 111312518, 111315482, 111317033.

## Reaction sequence 2
(1) 3-Methyl-2-oxobutanoic acid + Acetyl-CoA => alpha-Isopropylmalate. alpha-Isopropylmalate + CoA <=> Acetyl-CoA + 3-Methyl-2-oxobutanoic acid + H2O (R01213, EC 2.3.3.13). Catalysed by 2-isopropylmalate synthase: 111279696, 111289100, 111307785.
(2) alpha-Isopropylmalate <=> (2R,3S)-3-Isopropylmalate. alpha-Isopropylmalate <=> 2-Isopropylmaleate + H2O (R03968, EC 4.2.1.33). Catalysed by 3-isopropylmalate/(R)-2-methylmalate dehydratase large subunit: 111280182, 111306761, 111306762; 3-isopropylmalate/(R)-2-methylmalate dehydratase small subunit: 111282790, 111294703. Then: (2R,3S)-3-Isopropylmalate <=> 2-Isopropylmaleate + H2O (R04001, EC 4.2.1.33). Catalysed by 3-isopropylmalate/(R)-2-methylmalate dehydratase large subunit: 111280182, 111306761, 111306762; 3-isopropylmalate/(R)-2-methylmalate dehydratase small subunit: 111282790, 111294703.
(3) (2R,3S)-3-Isopropylmalate => 4-Methyl-2-oxopentanoate. (2R,3S)-3-Isopropylmalate + NAD+ <=> (2S)-2-Isopropyl-3-oxosuccinate + NADH + H+ (R04426, EC 1.1.1.85). Catalysed by 3-isopropylmalate dehydrogenase: 111274405. Then: 4-Methyl-2-oxopentanoate + CO2 <=> (2S)-2-Isopropyl-3-oxosuccinate (R01652). Non-enzymatic.

## Reaction sequence 3 (genes listed for only part of it)
(1) Pyruvate => (R)-2-Methylmalate. Reaction R07399. No gene is listed for this step.
(2) (R)-2-Methylmalate => 2-Methylmaleate. (R)-2-Methylmalate <=> 2-Methylmaleate + H2O (R03896, EC 4.2.1.35). Catalysed by 3-isopropylmalate/(R)-2-methylmalate dehydratase large subunit: 111280182, 111306761, 111306762; 3-isopropylmalate/(R)-2-methylmalate dehydratase small subunit: 111282790, 111294703.
(3) 2-Methylmaleate => D-erythro-3-Methylmalate. 2-Methylmaleate + H2O <=> D-erythro-3-Methylmalate (R03898, EC 4.2.1.35). Catalysed by 3-isopropylmalate/(R)-2-methylmalate dehydratase large subunit: 111280182, 111306761, 111306762; 3-isopropylmalate/(R)-2-methylmalate dehydratase small subunit: 111282790, 111294703.
(4) D-erythro-3-Methylmalate => 2-Oxobutanoate. 2-Oxobutanoate + CO2 + NADH + H+ <=> D-erythro-3-Methylmalate + NAD+ (R00994, EC 1.1.1.85). Catalysed by 3-isopropylmalate dehydrogenase: 111274405.

## Further reactions
  L-Threonine => 2-Oxobutanoate. L-Threonine <=> 2-Oxobutanoate + Ammonia (R00996, EC 4.3.1.19). Catalysed by threonine dehydratase: 111295903, 111311778.
  L-Leucine <=> 4-Methyl-2-oxopentanoate. L-Leucine + 2-Oxoglutarate <=> 4-Methyl-2-oxopentanoate + L-Glutamate (R01090, EC 2.6.1.42). Catalysed by branched-chain amino acid aminotransferase: 111298171, 111299918, 111308180, 111308626, 111312518, 111315482, 111317033.

This pathway is Valine, leucine and isoleucine biosynthesis - Durio zibethinus (durian).
KEGG pathway dzi00290
Class: Metabolism > Amino acid metabolism

## Modules complete in this genome
  Valine/isoleucine biosynthesis, pyruvate => valine / 2-oxobutanoate => isoleucine (M00019)
  Isoleucine biosynthesis, threonine => 2-oxobutanoate => isoleucine (M00570)
  Leucine biosynthesis, 2-oxoisovalerate => 2-oxoisocaproate (M00432)
